# Pyruvate metabolism - Huiozyma naganishii
KEGG pathway kng00620
Organism: Huiozyma naganishii (Eukaryotes > Fungi > Ascomycetes > Saccharomycetes)
Genes are placed on KEGG's reference pathway by orthology. The organism may not use every step.
Class: Metabolism > Carbohydrate metabolism

[Pyruvate oxidation, pyruvate => acetyl-CoA (module M00307, complete in this genome)]
Step 1: Pyruvate + Thiamin diphosphate => 2-(alpha-Hydroxyethyl)thiamine diphosphate. Pyruvate + Thiamin diphosphate <=> 2-(alpha-Hydroxyethyl)thiamine diphosphate + CO2 (R00014, EC 1.2.4.1). Catalysed by pyruvate dehydrogenase E1 component subunit alpha: KNAG0G01950 (KNAG_0G01950); pyruvate dehydrogenase E1 component subunit beta: KNAG0M00790 (KNAG_0M00790).
Step 2: 2-(alpha-Hydroxyethyl)thiamine diphosphate + Enzyme N6-(lipoyl)lysine <=> [Dihydrolipoyllysine-residue acetyltransferase] S-acetyldihydrolipoyllysine + Thiamin diphosphate (R03270, EC 1.2.4.1). Catalysed by pyruvate dehydrogenase E1 component subunit alpha: KNAG0G01950; pyruvate dehydrogenase E1 component subunit beta: KNAG0M00790.
Step 3: [Dihydrolipoyllysine-residue acetyltransferase] S-acetyldihydrolipoyllysine <=> Acetyl-CoA + Enzyme N6-(dihydrolipoyl)lysine. Acetyl-CoA + Enzyme N6-(dihydrolipoyl)lysine <=> CoA + [Dihydrolipoyllysine-residue acetyltransferase] S-acetyldihydrolipoyllysine (R02569, EC 2.3.1.12). Catalysed by pyruvate dehydrogenase E2 component (dihydrolipoyllysine-residue acetyltransferase): KNAG0M01950 (KNAG_0M01950).
* Alternative to steps 1-3: Pyruvate => Acetyl-CoA. Pyruvate + CoA + NAD+ <=> Acetyl-CoA + CO2 + NADH + H+ (R00209, EC 1.2.1.104). Catalysed by pyruvate dehydrogenase E1 component subunit alpha: KNAG0G01950; pyruvate dehydrogenase E1 component subunit beta: KNAG0M00790; dihydrolipoyl dehydrogenase: KNAG0L00360 (KNAG_0L00360); pyruvate dehydrogenase E2 component (dihydrolipoyllysine-residue acetyltransferase): KNAG0M01950.
Step 4: Enzyme N6-(dihydrolipoyl)lysine <=> Enzyme N6-(lipoyl)lysine. Enzyme N6-(dihydrolipoyl)lysine + NAD+ <=> Enzyme N6-(lipoyl)lysine + NADH + H+ (R07618, EC 1.8.1.4). Catalysed by dihydrolipoyl dehydrogenase: KNAG0L00360.

[Further reactions]
* Oxaloacetate <=> (S)-Malate. (S)-Malate + NAD+ <=> Oxaloacetate + NADH + H+ (R00342, EC 1.1.1.37). Catalysed by malate dehydrogenase: KNAG0A01340 (KNAG_0A01340), KNAG0A05930 (KNAG_0A05930), KNAG0H00310 (KNAG_0H00310).
* Phosphoenolpyruvate => Pyruvate. ATP + Pyruvate <=> ADP + Phosphoenolpyruvate (R00200, EC 2.7.1.40). Catalysed by pyruvate kinase: KNAG0D05000 (KNAG_0D05000), KNAG0E00400 (KNAG_0E00400).
* Acetyl-CoA => Acetate. Acetyl-CoA + H2O <=> CoA + Acetate (R00227, EC 3.1.2.1). Catalysed by acetyl-CoA hydrolase: KNAG0G01420 (KNAG_0G01420).
* Acetate <=> Acetyl adenylate. ATP + Acetate <=> Diphosphate + Acetyl adenylate (R00316, EC 6.2.1.1). Catalysed by acetyl-CoA synthetase: KNAG0A04920 (KNAG_0A04920), KNAG0E04170 (KNAG_0E04170).
* Acetyl adenylate <=> Acetyl-CoA. Acetyl adenylate + CoA <=> AMP + Acetyl-CoA (R00236, EC 6.2.1.1). Catalysed by acetyl-CoA synthetase: KNAG0A04920, KNAG0E04170.
* Acetyl-CoA => Acetoacetyl-CoA. 2 Acetyl-CoA <=> CoA + Acetoacetyl-CoA (R00238, EC 2.3.1.9). Catalysed by acetyl-CoA C-acetyltransferase: KNAG0A02340 (KNAG_0A02340).
* Acetyl-CoA => (R)-2-Hydroxybutane-1,2,4-tricarboxylate. Acetyl-CoA + H2O + 2-Oxoglutarate <=> (R)-2-Hydroxybutane-1,2,4-tricarboxylate + CoA (R00271, EC 2.3.3.14). Catalysed by homocitrate synthase: KNAG0B02880 (KNAG_0B02880), KNAG0C04080 (KNAG_0C04080).
* Acetyl-CoA => (S)-Malate. (S)-Malate + CoA <=> Acetyl-CoA + H2O + Glyoxylate (R00472, EC 2.3.3.9). Catalysed by malate synthase: KNAG0D03110 (KNAG_0D03110), KNAG0I02100 (KNAG_0I02100).
* (S)-Malate <=> Pyruvate. (S)-Malate + NAD+ <=> Pyruvate + CO2 + NADH + H+ (R00214, EC 1.1.1.38). Catalysed by malate dehydrogenase (oxaloacetate-decarboxylating): KNAG0A07030 (KNAG_0A07030).
* Pyruvate => Oxaloacetate. ATP + Pyruvate + HCO3- <=> ADP + Orthophosphate + Oxaloacetate (R00344, EC 6.4.1.1). Catalysed by pyruvate carboxylase: KNAG0F02530 (KNAG_0F02530), KNAG0M00810 (KNAG_0M00810).
* Acetyl-CoA => Malonyl-CoA. ATP + Acetyl-CoA + HCO3- <=> ADP + Orthophosphate + Malonyl-CoA (R00742, EC 6.4.1.2). Catalysed by acetyl-CoA carboxylase / biotin carboxylase 1: KNAG0I02460 (KNAG_0I02460).
* Acetyl-CoA => alpha-Isopropylmalate. alpha-Isopropylmalate + CoA <=> Acetyl-CoA + 3-Methyl-2-oxobutanoic acid + H2O (R01213, EC 2.3.3.13). Catalysed by 2-isopropylmalate synthase: KNAG0H03420 (KNAG_0H03420), KNAG0I02000 (KNAG_0I02000).
* (R)-Lactate => Pyruvate. (R)-Lactate + 2 Ferricytochrome c <=> Pyruvate + 2 Ferrocytochrome c + 2 H+ (R00197, EC 1.1.2.4). Catalysed by D-lactate dehydrogenase (cytochrome): KNAG0C03700 (KNAG_0C03700).
* Pyruvate => (R)-Lactate. Pyruvate + (R)-2-Hydroxyglutarate <=> (R)-Lactate + 2-Oxoglutarate (R11593, EC 1.1.99.40). Catalysed by (R)-2-hydroxyglutarate---pyruvate transhydrogenase: KNAG0B02950 (KNAG_0B02950).
* Oxaloacetate <=> Phosphoenolpyruvate. ATP + Oxaloacetate <=> ADP + Phosphoenolpyruvate + CO2 (R00341, EC 4.1.1.49). Catalysed by phosphoenolpyruvate carboxykinase (ATP): KNAG0C06640 (KNAG_0C06640).
* Phosphoenolpyruvate => Pyruvate. Nucleoside triphosphate + Pyruvate <=> NDP + Phosphoenolpyruvate (R02320, EC 2.7.1.40). Catalysed by pyruvate kinase: KNAG0D05000, KNAG0E00400.
* (S)-Malate <=> Fumarate. (S)-Malate <=> Fumarate + H2O (R01082, EC 4.2.1.2). Catalysed by fumarate hydratase, class II: KNAG0E02750 (KNAG_0E02750).
* (S)-Lactate => Pyruvate. (S)-Lactate + 2 Ferricytochrome c <=> Pyruvate + 2 Ferrocytochrome c + 2 H+ (R00196, EC 1.1.2.3). Catalysed by L-lactate dehydrogenase (cytochrome): KNAG0E03860 (KNAG_0E03860), KNAG0E03880 (KNAG_0E03880).
* Ethanol <=> Acetaldehyde. Ethanol + NADP+ <=> Acetaldehyde + NADPH + H+ (R00746, EC 1.1.1.2). Catalysed by alcohol dehydrogenase (NADP+): KNAG0B06990 (KNAG_0B06990), KNAG0D00110 (KNAG_0D00110), KNAG0K02680 (KNAG_0K02680).
* Acetaldehyde <=> Acetate. Acetaldehyde + NAD+ + H2O <=> Acetate + NADH + H+ (R00710, EC 1.2.1.3). Catalysed by aldehyde dehydrogenase (NAD+): KNAG0A02070 (KNAG_0A02070), KNAG0E00120 (KNAG_0E00120), KNAG0E02350 (KNAG_0E02350), KNAG0I00770 (KNAG_0I00770), KNAG0L01660 (KNAG_0L01660).
* Ethanol <=> Acetaldehyde. Ethanol + NAD+ <=> Acetaldehyde + NADH + H+ (R00754, EC 1.1.1.1). Catalysed by S-(hydroxymethyl)glutathione dehydrogenase / alcohol dehydrogenase: KNAG0C03790 (KNAG_0C03790); alcohol dehydrogenase, propanol-preferring: KNAG0E02590 (KNAG_0E02590), KNAG0K02000 (KNAG_0K02000).
* (R)-S-Lactoylglutathione => (R)-Lactate. (R)-S-Lactoylglutathione + H2O <=> Glutathione + (R)-Lactate (R01736, EC 3.1.2.6). Catalysed by hydroxyacylglutathione hydrolase: KNAG0B03060 (KNAG_0B03060).
* Methylglyoxal <=> (S)-Lactaldehyde. (S)-Lactaldehyde + NADP+ <=> Methylglyoxal + NADPH + H+ (R02260, EC 1.1.1.283). Catalysed by NADPH-dependent methylglyoxal reductase: KNAG0D00120 (KNAG_0D00120), KNAG0H03850 (KNAG_0H03850).
* (R)-S-Lactoylglutathione <=> Methylglyoxal. (R)-S-Lactoylglutathione <=> Glutathione + Methylglyoxal (R02530, EC 4.4.1.5). Catalysed by lactoylglutathione lyase: KNAG0C06000 (KNAG_0C06000).

[Modules complete in this genome]
* Pyruvate oxidation, pyruvate => acetyl-CoA (M00307)
